Pathway: Valine, leucine and isoleucine degradation - Desulfatibacillum aliphaticivorans
KEGG pathway dal00280
Organism: Desulfatibacillum aliphaticivorans (Prokaryotes > Bacteria > Thermodesulfobacteriota > Desulfatibacillum)
Genes are placed on KEGG's reference pathway by orthology. The organism may not use every step.
Class: Metabolism > Amino acid metabolism

[Leucine degradation, leucine => acetoacetate + acetyl-CoA (module M00036, partly present)]
1) L-Leucine <=> 4-Methyl-2-oxopentanoate. L-Leucine + 2-Oxoglutarate <=> 4-Methyl-2-oxopentanoate + L-Glutamate (R01090, EC 2.6.1.42). Catalysed by branched-chain amino acid aminotransferase: Dalk_0389.
2) 4-Methyl-2-oxopentanoate + Enzyme N6-(lipoyl)lysine => [Dihydrolipoyllysine-residue (2-methylpropanoyl)transferase] S-(3-methylbutanoyl)dihydrolipoyllysine. Reaction R07601 then R07602. No gene is listed for this step.
3) [Dihydrolipoyllysine-residue (2-methylpropanoyl)transferase] S-(3-methylbutanoyl)dihydrolipoyllysine => 3-Methylbutanoyl-CoA + Enzyme N6-(dihydrolipoyl)lysine. Reaction R04097. No gene is listed for this step.
4) Enzyme N6-(dihydrolipoyl)lysine => Enzyme N6-(lipoyl)lysine. Reaction R07618. No gene is listed for this step.
5) From the product of step 3: 3-Methylbutanoyl-CoA => 3-Methylcrotonyl-CoA. 3-Methylbutanoyl-CoA + FAD <=> 3-Methylcrotonyl-CoA + FADH2 (R04095, EC 1.3.8.4, 1.3.8.7). Catalysed by acyl-CoA dehydrogenase: Dalk_1412, Dalk_2322, Dalk_2466, Dalk_2546, Dalk_3188, Dalk_3591, Dalk_3913; isovaleryl-CoA dehydrogenase: Dalk_4842.
6) 3-Methylcrotonyl-CoA => 3-Methylglutaconyl-CoA. ATP + 3-Methylcrotonyl-CoA + HCO3- <=> ADP + Orthophosphate + 3-Methylglutaconyl-CoA (R04138, EC 6.4.1.4). Catalysed by 3-methylcrotonyl-CoA carboxylase beta subunit: Dalk_3793.
7) 3-Methylglutaconyl-CoA <=> (S)-3-Hydroxy-3-methylglutaryl-CoA. Reaction R02085. No gene is listed for this step.
8) (S)-3-Hydroxy-3-methylglutaryl-CoA => Acetoacetate. (S)-3-Hydroxy-3-methylglutaryl-CoA <=> Acetyl-CoA + Acetoacetate (R01360, EC 4.1.3.4). Catalysed by hydroxymethylglutaryl-CoA lyase: Dalk_3792, Dalk_3796.

[Propanoyl-CoA metabolism, propanoyl-CoA => succinyl-CoA (module M00741, partly present)]
1) Propanoyl-CoA => (S)-Methylmalonyl-CoA. Reaction R01859. No gene is listed for this step.
2) (S)-Methylmalonyl-CoA <=> (R)-Methylmalonyl-CoA. (R)-Methylmalonyl-CoA <=> (S)-Methylmalonyl-CoA (R02765, EC 5.1.99.1). Catalysed by methylmalonyl-CoA/ethylmalonyl-CoA epimerase: Dalk_3779.
3) (R)-Methylmalonyl-CoA <=> Succinyl-CoA (R00833, EC 5.4.99.2). Catalysed by methylmalonyl-CoA mutase: Dalk_0220, Dalk_0221; methylmalonyl-CoA mutase, N-terminal domain: Dalk_1725, Dalk_4171; methylmalonyl-CoA mutase, C-terminal domain: Dalk_1724, Dalk_4170.

[Further reactions]
  (S)-2-Methylbutanoyl-CoA => 2-Methylbut-2-enoyl-CoA. (S)-2-Methylbutanoyl-CoA + Acceptor <=> 2-Methylbut-2-enoyl-CoA + Reduced acceptor (R03172, EC 1.3.8.5, 1.3.8.7). Catalysed by acyl-CoA dehydrogenase: Dalk_1412, Dalk_2322, Dalk_2466, Dalk_2546, Dalk_3188, Dalk_3591, Dalk_3913; short-chain 2-methylacyl-CoA dehydrogenase: Dalk_4346.
  2-Methylacetoacetyl-CoA => Propanoyl-CoA + Acetyl-CoA. Propanoyl-CoA + Acetyl-CoA <=> CoA + 2-Methylacetoacetyl-CoA (R00927, EC 2.3.1.16). Catalysed by acetyl-CoA acyltransferase: Dalk_0057, Dalk_3660, Dalk_4459, Dalk_4853.
  Acetyl-CoA <=> Acetoacetyl-CoA. 2 Acetyl-CoA <=> CoA + Acetoacetyl-CoA (R00238, EC 2.3.1.16, 2.3.1.9). Catalysed by acetyl-CoA C-acetyltransferase: Dalk_0056, Dalk_0104, Dalk_0492, Dalk_2638, Dalk_3190, Dalk_3344, Dalk_3345, Dalk_3619, Dalk_3863, Dalk_3910, Dalk_4045, Dalk_4047, Dalk_4048, Dalk_4943; acetyl-CoA acyltransferase: Dalk_0057, Dalk_3660, Dalk_4459, Dalk_4853.
  Acetyl-CoA + Acetoacetyl-CoA => (S)-3-Hydroxy-3-methylglutaryl-CoA. (S)-3-Hydroxy-3-methylglutaryl-CoA + CoA <=> Acetyl-CoA + H2O + Acetoacetyl-CoA (R01978, EC 2.3.3.10). Catalysed by hydroxymethylglutaryl-CoA synthase: Dalk_3911.
  2-Methylpropanoyl-CoA => 2-Methylprop-2-enoyl-CoA. 2-Methylpropanoyl-CoA + Acceptor <=> 2-Methylprop-2-enoyl-CoA + Reduced acceptor (R02661, EC 1.3.8.5, 1.3.8.7). Catalysed by acyl-CoA dehydrogenase: Dalk_1412, Dalk_2322, Dalk_2466, Dalk_2546, Dalk_3188, Dalk_3591, Dalk_3913; short-chain 2-methylacyl-CoA dehydrogenase: Dalk_4346.
  (S)-Methylmalonate semialdehyde => Methylmalonate. (S)-Methylmalonate semialdehyde + NAD+ + H2O <=> Methylmalonate + NADH + H+ (R03869, EC 1.2.1.3). Catalysed by aldehyde dehydrogenase (NAD+): Dalk_3586.
  Acetoacetate => Acetoacetyl-CoA. ATP + Acetoacetate + CoA <=> AMP + Diphosphate + Acetoacetyl-CoA (R01357, EC 6.2.1.16). Catalysed by acetoacetyl-CoA synthetase: Dalk_3789.
  L-Valine <=> 3-Methyl-2-oxobutanoic acid. L-Valine + 2-Oxoglutarate <=> 3-Methyl-2-oxobutanoic acid + L-Glutamate (R01214, EC 2.6.1.42). Catalysed by branched-chain amino acid aminotransferase: Dalk_0389.
  L-Isoleucine <=> (S)-3-Methyl-2-oxopentanoic acid. L-Isoleucine + 2-Oxoglutarate <=> (S)-3-Methyl-2-oxopentanoic acid + L-Glutamate (R02199, EC 2.6.1.42). Catalysed by branched-chain amino acid aminotransferase: Dalk_0389.
